Organism: Solanum tuberosum
Source: MapMan bin assignment (Mercator4 v7, UniTato)

Genes assigned to this bin (1):
- Soltu.DM.06G020240

MapMan bin: Protein modification > glycosylation > N-linked glycosylation > complex N-glycan maturation > alpha-1,4-fucosyltransferase
Identifier: 18.1.1.6.10
Parent bin: Protein modification > glycosylation > N-linked glycosylation > complex N-glycan maturation
